MapMan bin: Photosynthesis > photophosphorylation > photosystem II > photosynthetic acclimation > thylakoid grana stacking
Species: Lonicera japonica
Database: MapMan bin assignment (PLAZA 5.0)
Identifier: 1.1.1.5.4
Parent bin: Photosynthesis > photophosphorylation > photosystem II > photosynthetic acclimation
Child terms with annotated genes: Photosynthesis > photophosphorylation > photosystem II > photosynthetic acclimation > thylakoid grana stacking > regulatory factor (RIQ) (2); Photosynthesis > photophosphorylation > photosystem II > photosynthetic acclimation > thylakoid grana stacking > regulatory factor (CURT) (3)

Photosynthesis > photophosphorylation > photosystem II > photosynthetic acclimation > thylakoid grana stacking > regulatory factor (RIQ) (2):
- Lj5C102G4
- Lj9P459T48

Photosynthesis > photophosphorylation > photosystem II > photosynthetic acclimation > thylakoid grana stacking > regulatory factor (CURT) (3):
Lj4A271T36, Lj7A504T52, Lj9C593T3
